Tetrahydrofolate interconversion in Bradyrhizobium uaiense

Class: One-carbon metabolism. Proteins placed by automatic annotation (unreviewed entries).

Member: glycine hydroxymethyltransferase (EC 2.1.2.1); D-alanine 2-hydroxymethyltransferase (EC 2.1.2.7). Genes: glyA (FNJ47_01285, A0A6P1B806)
  (6R)-5,10-methylene-5,6,7,8-tetrahydrofolate + glycine + H2O = (6S)-5,6,7,8-tetrahydrofolate + L-serine [RHEA:15481]
  (6R)-5,10-methylene-5,6,7,8-tetrahydrofolate + D-alanine + H2O = 2-methylserine + (6S)-5,6,7,8-tetrahydrofolate [RHEA:10064]
Member: methylenetetrahydrofolate reductase (NADH) (EC 1.5.1.54); methylenetetrahydrofolate reductase [NAD(P)H] (EC 1.5.1.20). Genes: metF (FNJ47_13440, A0A6P1BED8)
  (6S)-5-methyl-5,6,7,8-tetrahydrofolate + NAD(+) = (6R)-5,10-methylene-5,6,7,8-tetrahydrofolate + NADH + H(+) [RHEA:19821]
Member: methylenetetrahydrofolate dehydrogenase (NADP(+)) (EC 1.5.1.5); methenyltetrahydrofolate cyclohydrolase (EC 3.5.4.9). Genes: folD (FNJ47_20890, A0A6P1BI53), folD (FNJ47_24060, A0A6P1BKT3)
  (6R)-5,10-methylene-5,6,7,8-tetrahydrofolate + NADP(+) = (6R)-5,10-methenyltetrahydrofolate + NADPH [RHEA:22812]
  (6R)-5,10-methenyltetrahydrofolate + H2O = (6R)-10-formyltetrahydrofolate + H(+) [RHEA:23700]
Member: methenyltetrahydrofolate cyclohydrolase (EC 3.5.4.9); methylenetetrahydrofolate dehydrogenase (NADP(+)) (EC 1.5.1.5). Genes: folD (FNJ47_12590, A0A6P1BGB0)
  (6R)-5,10-methenyltetrahydrofolate + H2O = (6R)-10-formyltetrahydrofolate + H(+) [RHEA:23700]
  (6R)-5,10-methylene-5,6,7,8-tetrahydrofolate + NADP(+) = (6R)-5,10-methenyltetrahydrofolate + NADPH [RHEA:22812]
